One subsystem of Path2Models BMID000000140783, a genome-scale metabolic model of Cupriavidus taiwanensis LMG 19424: 3 reactions and 1 gene.
The model assigns no subsystems; reactions are grouped by the KEGG pathway of their KEGG reaction, so a group may be only a fragment of its pathway. Arrows are two-way because the pipeline did not curate directions.

1. flavanone,2-oxoglutarate:oxygen oxidoreductase (3-hydroxylating), EC 1.14.11.9
   (+)-dihydrokaempferol + CO(2) + succinate(2-) <=> 2-oxoglutarate + dioxygen + (S)-naringenin  (intracellular)
   KEGG R02444

2. flavanone,2-oxoglutarate:oxygen oxidoreductase (3-hydroxylating), EC 1.14.11.9
   CO(2) + succinate(2-) + (+)-taxifolin <=> eriodictyol + 2-oxoglutarate + dioxygen  (intracellular)
   Genes: MetaCyc_GJNE_4141_MONOMER
   KEGG R03640

3. flavanone,2-oxoglutarate:oxygen oxidoreductase (3-hydroxylating), EC 1.14.11.9
   CO(2) + succinate(2-) + Pinobanksin <=> 2-oxoglutarate + Pinocembrin + dioxygen  (intracellular)
   KEGG R07993

Subsystem: Flavonoid biosynthesis